One subsystem of EMBL GEMs Pontibacillus marinus BH030004 DSM 16465, a genome-scale metabolic model of Pontibacillus marinus BH030004 DSM 16465: 3 reactions and 9 genes.
The model file names no subsystems; reactions are grouped by the subsystem or pathway that their identifiers have in BiGG, VMH, KEGG or MetaCyc, so a group may be only a fragment of its pathway.

1. Acyl-CoA dehydrogenase (butanoyl-CoA), EC 1.3.99.2
   Crotonoyl-CoA + H+ + Nicotinamide adenine dinucleotide - reduced -> Butanoyl-CoA + Nicotinamide adenine dinucleotide  (cytosol)
   Genes: WP_027445693.1 or WP_027445968.1 or WP_027447648.1 or WP_027447897.1 or WP_027447898.1

2. Acyl-CoA dehydrogenase (hexanoyl-CoA), EC 1.3.1.44
   H+ + Trans-Hex-2-enoyl-CoA + Nicotinamide adenine dinucleotide - reduced -> Hexanoyl-CoA (n-C6:0CoA) + Nicotinamide adenine dinucleotide  (cytosol)
   Genes: WP_027447897.1 or WP_027447898.1

3. Fatty acid  CoA ligase  tetradecanoate
   ATP + Coenzyme A + Tetradecanoate (n-C14:0) -> AMP + Diphosphate + Tetradecanoyl-CoA (n-C14:0CoA)  (cytosol)
   Genes: WP_027445694.1 or WP_027447220.1 or WP_027447270.1 or WP_081673067.1

Subsystem: Fatty Acid Degradation